# Protein homeostasis > proteolysis > metallopeptidase activities > aminopeptidase activities > M1-class aminopeptidase activities > broad substrate-specificity aminopeptidase (MPA1)

Organism: Glycine max
Source: MapMan bin assignment (MapMan store resource 533)

Genes assigned to this bin (2):
- LOC100775476 (puromycin-sensitive aminopeptidase)
- LOC100803548 (puromycin-sensitive aminopeptidase)

Identifier: 19.4.5.6.4.2
Parent bin: Protein homeostasis > proteolysis > metallopeptidase activities > aminopeptidase activities > M1-class aminopeptidase activities
